A KEGG organism pathway
Organism: Chelonoidis abingdonii (Abingdon island giant tortoise) (Eukaryotes > Animals > Reptiles > Testudines)
Derived from the reference map by orthology, which does not show that the pathway is active here.

Genes
- CTNNBL1 (116814662): beta-catenin-like protein 1 [K12864]
- CWC15 (116814883): spliceosome-associated protein CWC15 homolog [K12863]
- PUF60 (116814942): poly(U)-binding-splicing factor PUF60 isoform X1 [K12838]
- 116815178: U6 spliceosomal RNA [K14280]
- SNRNP200 (116815217): U5 small nuclear ribonucleoprotein 200 kDa helicase [K12854; EC 5.6.2.6]
- 116815358: U4 spliceosomal RNA [K14278]
- 116815534: U6 spliceosomal RNA [K14280]
- 116815585: U6 spliceosomal RNA [K14280]
- 116815731: U2 spliceosomal RNA [K14277]
- 116815774: U5 spliceosomal RNA [K14279]
- 116815776: U6 spliceosomal RNA [K14280]
- 116815807: U4 spliceosomal RNA [K14278]
- 116815822: U6 spliceosomal RNA [K14280]
- ALYREF (116815839): THO complex subunit 4 [K12881]
- 116815871: U2 spliceosomal RNA [K14277]
- LSM6 (116816010): U6 snRNA-associated Sm-like protein LSm6 [K12625]
- 116816207: U2 spliceosomal RNA [K14277]
- 116816331: U5 spliceosomal RNA [K14279]
- 116816418: U1 spliceosomal RNA [K14276]
- 116816419: U2 spliceosomal RNA [K14277]
- 116816551: U6 spliceosomal RNA [K14280]
- 116816585: U6 spliceosomal RNA [K14280]
- 116816617: U1 spliceosomal RNA [K14276]
- SNRPA1 (116816619): U2 small nuclear ribonucleoprotein A' [K11092]
- 116816674: U1 spliceosomal RNA [K14276]
- PRPF6 (116816771): pre-mRNA-processing factor 6 [K12855]
- BCAS2 (116816935): pre-mRNA-splicing factor SPF27 [K12861]
- NCBP1 (116816996): nuclear cap-binding protein subunit 1 [K12882]
- LSM5 (116817267): U6 snRNA-associated Sm-like protein LSm5 isoform X1 [K12624]
- 116817390: U1 spliceosomal RNA [K14276]
- 116817567: U6 spliceosomal RNA [K14280]
- 116817588: U4 spliceosomal RNA [K14278]
- 116817669: U6 spliceosomal RNA [K14280]
- PRPF38A (116817915): pre-mRNA-splicing factor 38A [K12849]
- MAGOH (116817929): protein mago nashi homolog [K12877]
- HNRNPA3 (116817951): heterogeneous nuclear ribonucleoprotein A3 [K12741]
- 116818052: U5 spliceosomal RNA [K14279]
- 116818090: U4 spliceosomal RNA [K14278]
- 116818185: U5 spliceosomal RNA [K14279]
- 116818260: U1 spliceosomal RNA [K14276]
- SRSF6 (116818591): serine/arginine-rich splicing factor 6 [K12893]
- 116818639: U6 spliceosomal RNA [K14280]
- 116818692: U6 spliceosomal RNA [K14280]
- 116818975: U6 spliceosomal RNA [K14280]
- 116819080: U6 spliceosomal RNA [K14280]
- CCDC12 (116819140): coiled-coil domain-containing protein 12 isoform X1 [K12871]
- 116819183: U6 spliceosomal RNA [K14280]
- 116819377: U1 spliceosomal RNA [K14276]
- 116819392: U5 spliceosomal RNA [K14279]
- 116819399: U6 spliceosomal RNA [K14280]
- 116819483: U6 spliceosomal RNA [K14280]
- SNRNP27 (116819511): U4/U6.U5 small nuclear ribonucleoprotein 27 kDa protein isoform X1 [K12846]
- 116819539: U6 spliceosomal RNA [K14280]
- 116819813: U6 spliceosomal RNA [K14280]
- RBM22 (116819889): pre-mRNA-splicing factor RBM22 [K12872]
- 116820049: U1 spliceosomal RNA [K14276]
- 116820154: U1 spliceosomal RNA [K14276]
- TRA2B (116820179): transformer-2 protein homolog beta [K12897]
- 116820186: U4 spliceosomal RNA [K14278]
- PPIH (116820194): peptidyl-prolyl cis-trans isomerase H isoform X1 [K09567; EC 5.2.1.8]
- DHX8 (116820335): ATP-dependent RNA helicase DHX8 [K12818; EC 5.6.2.6]
- 116820515: U5 spliceosomal RNA [K14279]
- RBMX (116820590): RNA-binding motif protein, X chromosome isoform X1 [K12885]
- 116820608: U2 spliceosomal RNA [K14277]
- 116820609: U4 spliceosomal RNA [K14278]
- RBM17 (116820857): splicing factor 45 [K12840]
- 116820859: U1 spliceosomal RNA [K14276]
- SRSF9 (116820913): serine/arginine-rich splicing factor 9 isoform X1 [K21123]
- TRA2A (116821008): transformer-2 protein homolog alpha isoform X1 [K12897]
- 116821028: U6 spliceosomal RNA [K14280]
- 116821069: U4 spliceosomal RNA [K14278]
- 116821447: U5 spliceosomal RNA [K14279]
- 116821501: serine/arginine-rich splicing factor 4/5/6 [K12893]
- SRSF5 (116821515): serine/arginine-rich splicing factor 4/5/6 [K12893]
- 116821542: U4 spliceosomal RNA [K14278]
- 116821580: U6 spliceosomal RNA [K14280]
- 116821631: U6 spliceosomal RNA [K14280]
- 116821639: U6 spliceosomal RNA [K14280]
- AQR (116821645): RNA helicase aquarius [K12874]
- 116821671: U1 spliceosomal RNA [K14276]
- 116821674: U5 spliceosomal RNA [K14279]
- 116821819: U4 spliceosomal RNA [K14278]
- 116821853: U6 spliceosomal RNA [K14280]
- 116821974: U1 spliceosomal RNA [K14276]
- 116822154: U6 spliceosomal RNA [K14280]
- 116822498: U2 spliceosomal RNA [K14277]
- LSM7 (116822585): U6 snRNA-associated Sm-like protein LSm7 [K12626]
- XAB2 (116822696): pre-mRNA-splicing factor SYF1 isoform X1 [K12867]
- 116822915: nuclear cap-binding protein subunit 2 [K12883]
- PRPF18 (116822928): pre-mRNA-splicing factor 18 [K12817]
- 116822996: U5 spliceosomal RNA [K14279]
- 116823001: U5 spliceosomal RNA [K14279]
- 116823004: U5 spliceosomal RNA [K14279]
- 116823118: U4 spliceosomal RNA [K14278]
- CHERP (116823140): calcium homeostasis endoplasmic reticulum protein isoform X1 [K12841]
- 116823382: U4 spliceosomal RNA [K14278]
- 116823627: small nuclear ribonucleoprotein E [K11097]
- 116823707: U4 spliceosomal RNA [K14278]
- 116823800: U4 spliceosomal RNA [K14278]
- RP9 (116823945): retinitis pigmentosa 9 protein [K19604]
- PQBP1 (116823954): polyglutamine-binding protein 1 [K12865]
- PRPF4 (116823988): U4/U6 small nuclear ribonucleoprotein Prp4 [K12662]
- PLRG1 (116824079): pleiotropic regulator 1 isoform X1 [K12862]
- 116824130: serine/arginine-rich splicing factor 7 [K12896]
- EIF4A3 (116824132): eukaryotic initiation factor 4A-III [K13025; EC 5.6.2.7]
- 116824137: serine/arginine-rich splicing factor 7 [K12896]
- SRSF1 (116824237): LOW QUALITY PROTEIN: serine/arginine-rich splicing factor 1 [K12890]
- 116824385: U6 spliceosomal RNA [K14280]
- SF3A2 (116824479): splicing factor 3A subunit 2 [K12826]
- 116824515: U1 spliceosomal RNA [K14276]
- 116824556: U6 spliceosomal RNA [K14280]
- 116824777: U6 spliceosomal RNA [K14280]
- 116825139: U4 spliceosomal RNA [K14278]
- 116825301: U2 spliceosomal RNA [K14277]
- RBM25 (116825386): RNA-binding protein 25 isoform X1 [K12822]
- 116825390: U6 spliceosomal RNA [K14280]
- 116825672: U6 spliceosomal RNA [K14280]
- LSM4 (116826224): U6 snRNA-associated Sm-like protein LSm4 [K12623]
- 116826260: U5 spliceosomal RNA [K14279]
- BUD31 (116826319): protein BUD31 homolog [K12873]
- 116826331: U1 spliceosomal RNA [K14276]
- 116826375: U6 spliceosomal RNA [K14280]
- 116826546: U4 spliceosomal RNA [K14278]
- DDX46 (116826649): putative ATP-dependent RNA helicase DDX46 isoform X1 [K12811; EC 5.6.2.7]
- 116826818: U4 spliceosomal RNA [K14278]
- LSM3 (116827090): U6 snRNA-associated Sm-like protein LSm3 [K12622]
- 116827116: U1 spliceosomal RNA [K14276]
- 116827146: U1 spliceosomal RNA [K14276]
- 116827234: U6 spliceosomal RNA [K14280]
- WBP11 (116827264): WW domain-binding protein 11 [K12866]
- SF3B6 (116827392): splicing factor 3B subunit 6 [K12833]
- FUS (116827471): RNA-binding protein FUS [K13098]
- 116827675: U2 spliceosomal RNA [K14277]
- DDX23 (116827785): probable ATP-dependent RNA helicase DDX23 [K12858; EC 5.6.2.7]
- SNRPE (116827917): small nuclear ribonucleoprotein E isoform X1 [K11097]
- 116828006: U6 spliceosomal RNA [K14280]
- HNRNPC (116828068): heterogeneous nuclear ribonucleoproteins C1/C2 isoform X1 [K12884]
- SF3A1 (116828296): splicing factor 3A subunit 1 [K12825]
- LSM8 (116828350): LSM8 homolog, U6 small nuclear RNA associated [K12627]
- HNRNPA1 (116828456): heterogeneous nuclear ribonucleoprotein A1 isoform X1 [K12741]
- 116828555: U4 spliceosomal RNA [K14278]
- SNU13 (116828775): NHP2-like protein 1 [K12845]
- CDC40 (116828816): pre-mRNA-processing factor 17 isoform X1 [K12816]
- PHF5A (116828883): PHD finger-like domain-containing protein 5A [K12834]
- NCBP2 (116828968): nuclear cap-binding protein subunit 2 [K12883]
- 116829047: U5 spliceosomal RNA [K14279]
- 116829059: U2 spliceosomal RNA [K14277]
- 116829060: U4 spliceosomal RNA [K14278]
- 116829061: U4 spliceosomal RNA [K14278]
- 116829062: U4 spliceosomal RNA [K14278]
- 116829063: U4 spliceosomal RNA [K14278]
- 116829066: U4 spliceosomal RNA [K14278]
- 116829067: U4 spliceosomal RNA [K14278]
- 116829068: U4 spliceosomal RNA [K14278]
- 116829085: U1 spliceosomal RNA [K14276]
- 116829333: U1 spliceosomal RNA [K14276]
- 116829368: U6 spliceosomal RNA [K14280]
- PRPF8 (116829445): pre-mRNA-processing-splicing factor 8 isoform X1 [K12856]
- 116829802: U2 spliceosomal RNA [K14277]
- 116829831: U1 spliceosomal RNA [K14276]
- 116829832: U5 spliceosomal RNA [K14279]
- DDX39B (116829895): spliceosome RNA helicase DDX39B [K12812; EC 5.6.2.7]
- 116829929: U6 spliceosomal RNA [K14280]
- 116830027: U6 spliceosomal RNA [K14280]
- THOC3 (116830112): THO complex subunit 3 [K12880]
- SYF2 (116830198): pre-mRNA-splicing factor SYF2 [K12868]
- SRSF10 (116830214): serine/arginine-rich splicing factor 10 isoform X1 [K12900]
- PPIE (116830239): peptidyl-prolyl cis-trans isomerase E [K09564; EC 5.2.1.8]
- 116830321: U6 spliceosomal RNA [K14280]
- 116830327: U1 spliceosomal RNA [K14276]
- 116830359: U2 spliceosomal RNA [K14277]
- THOC2 (116830436): THO complex subunit 2 isoform X1 [K12879]
- PRPF40A (116830456): pre-mRNA-processing factor 40 homolog A isoform X1 [K12821]
- 116830557: U1 spliceosomal RNA [K14276]
- PRPF3 (116830570): U4/U6 small nuclear ribonucleoprotein Prp3 isoform X1 [K12843]
- U2AF1 (116830592): splicing factor U2AF 35 kDa subunit isoform X1 [K12836]
- USP39 (116830700): U4/U6.U5 tri-snRNP-associated protein 2 isoform X1 [K12847]
- SNRPB2 (116830816): U2 small nuclear ribonucleoprotein B'' [K11094]
- 116830844: U1 spliceosomal RNA [K14276]
- PRPF19 (116830854): pre-mRNA-processing factor 19 [K10599; EC 2.3.2.27]
- 116830895: U1 spliceosomal RNA [K14276]
- 116831144: small nuclear ribonucleoprotein F [K11098]
- 116831163: U2 spliceosomal RNA [K14277]
- 116831250: U1 spliceosomal RNA [K14276]
- DDX42 (116831505): ATP-dependent RNA helicase DDX42 isoform X1 [K12835; EC 5.6.2.7]
- 116831538: U2 spliceosomal RNA [K14277]
- 116831736: U1 spliceosomal RNA [K14276]
- 116831764: U6 spliceosomal RNA [K14280]
- RBM8A (116831856): RNA-binding protein 8A [K12876]
- 116831862: heat shock 70 kDa protein II-like [K03283]
- SF3B4 (116831869): splicing factor 3B subunit 4 [K12831]
- THOC1 (116831989): THO complex subunit 1 isoform X1 [K12878]
- 116832033: U1 spliceosomal RNA [K14276]
- 116832090: small nuclear ribonucleoprotein F [K11098]
- SNRPC (116832129): U1 small nuclear ribonucleoprotein C [K11095]
- SRSF2 (116832220): serine/arginine-rich splicing factor 2 [K12891]
- 116832293: U1 spliceosomal RNA [K14276]
- 116832295: U2 spliceosomal RNA [K14277]
- PRPF31 (116832339): LOW QUALITY PROTEIN: U4/U6 small nuclear ribonucleoprotein Prp31 [K12844]
- U2AF2 (116832359): splicing factor U2AF 65 kDa subunit [K12837]
- 116832554: U5 spliceosomal RNA [K14279]
- SMNDC1 (116832662): survival of motor neuron-related-splicing factor 30 isoform X1 [K12839]
- SLU7 (116833108): pre-mRNA-splicing factor SLU7 [K12819]
- 116833142: U2 spliceosomal RNA [K14277]
- 116833233: U6 spliceosomal RNA [K14280]
- SF3B5 (116833283): splicing factor 3B subunit 5 [K12832]
- SNRPG (116833378): small nuclear ribonucleoprotein G [K11099]
- 116833499: U6 spliceosomal RNA [K14280]
- 116833633: U4 spliceosomal RNA [K14278]
- 116833655: U1 spliceosomal RNA [K14276]
- SF3B3 (116833721): splicing factor 3B subunit 3 [K12830]
- 116833727: U2 spliceosomal RNA [K14277]
- 116833728: U2 spliceosomal RNA [K14277]
- 116833766: U4 spliceosomal RNA [K14278]
- DHX15 (116833801): pre-mRNA-splicing factor ATP-dependent RNA helicase DHX15 [K12820; EC 5.6.2.6]
- SNRPB (116833814): small nuclear ribonucleoprotein-associated proteins B and B' [K11086]
- SNRPA (116833870): U1 small nuclear ribonucleoprotein A [K11091]
- 116833913: U4 spliceosomal RNA [K14278]
- EFTUD2 (116833924): 116 kDa U5 small nuclear ribonucleoprotein component [K12852]
- 116833969: U6 spliceosomal RNA [K14280]
- 116834030: U1 spliceosomal RNA [K14276]
- CRNKL1 (116834061): crooked neck-like protein 1 [K12869]
- 116834114: U2 spliceosomal RNA [K14277]
- 116834184: small nuclear ribonucleoprotein F [K11098]
- 116834272: U1 spliceosomal RNA [K14276]
- SF3A3 (116834292): splicing factor 3A subunit 3 [K12827]
- HNRNPK (116834508): heterogeneous nuclear ribonucleoprotein K isoform X1 [K12886]
- 116834727: U4 spliceosomal RNA [K14278]
- 116834817: U6 spliceosomal RNA [K14280]
- 116834894: U6 spliceosomal RNA [K14280]
- 116834926: U1 spliceosomal RNA [K14276]
- SNRPD2 (116835281): small nuclear ribonucleoprotein Sm D2 [K11096]
- 116835325: U2 spliceosomal RNA [K14277]
- 116835425: U6 spliceosomal RNA [K14280]
- HNRNPM (116835917): heterogeneous nuclear ribonucleoprotein M [K12887]
- LSM2 (116835975): LOW QUALITY PROTEIN: U6 snRNA-associated Sm-like protein LSm2 [K12621]
- PPIL1 (116836183): peptidyl-prolyl cis-trans isomerase-like 1 [K12733; EC 5.2.1.8]
- 116836308: U2 spliceosomal RNA [K14277]
- 116836350: U2 spliceosomal RNA [K14277]
- 116836354: U2 spliceosomal RNA [K14277]
- 116836540: U5 spliceosomal RNA [K14279]
- DHX16 (116836626): pre-mRNA-splicing factor ATP-dependent RNA helicase DHX16 isoform X1 [K12813; EC 5.6.2.6]
- 116836817: U6 spliceosomal RNA [K14280]
- 116836933: U4 spliceosomal RNA [K14278]
- HNRNPU (116837019): LOW QUALITY PROTEIN: heterogeneous nuclear ribonucleoprotein U [K12888]
- TXNL4A (116837081): thioredoxin-like protein 4A isoform X1 [K12859]
- SNRPD3 (116837138): small nuclear ribonucleoprotein Sm D3 [K11088]
- 116837201: U2 spliceosomal RNA [K14277]
- TCERG1 (116837259): transcription elongation regulator 1 isoform X1 [K12824]
- 116837260: U4 spliceosomal RNA [K14278]
- U2SURP (116837338): U2 snRNP-associated SURP motif-containing protein isoform X1 [K12842]
- ZMAT2 (116837404): zinc finger matrin-type protein 2 [K12848]
- SNW1 (116837527): SNW domain-containing protein 1 [K06063]
- 116837547: U2 spliceosomal RNA [K14277]
- CDC5L (116837560): cell division cycle 5-like protein [K12860]
- SNRNP40 (116837638): U5 small nuclear ribonucleoprotein 40 kDa protein [K12857]
- HSPA8 (116837724): heat shock cognate 71 kDa protein [K03283]
- 116837771: U4 spliceosomal RNA [K14278]
- 116837832: U6 spliceosomal RNA [K14280]
- 116837960: heat shock 70 kDa protein II-like [K03283]
- SRSF4 (116838017): serine/arginine-rich splicing factor 4 isoform X1 [K12893]
- SNRPD1 (116838172): small nuclear ribonucleoprotein Sm D1 [K11087]
- 116838295: U2 spliceosomal RNA [K14277]
- ACIN1 (116838307): LOW QUALITY PROTEIN: apoptotic chromatin condensation inducer in the nucleus [K12875]
- SF3B1 (116838436): splicing factor 3B subunit 1 isoform X1 [K12828]
- 116838441: U6 spliceosomal RNA [K14280]
- PRPF38B (116838484): pre-mRNA-splicing factor 38B [K12850]
- 116838511: U1 spliceosomal RNA [K14276]
- 116838522: U6 spliceosomal RNA [K14280]
- 116838535: U4 spliceosomal RNA [K14278]
- 116838675: U1 spliceosomal RNA [K14276]
- DHX38 (116838687): LOW QUALITY PROTEIN: pre-mRNA-splicing factor ATP-dependent RNA helicase PRP16 [K12815; EC 5.6.2.6]
- SF3B2 (116838740): splicing factor 3B subunit 2 isoform X1 [K12829]
- SART1 (116838820): U4/U6.U5 tri-snRNP-associated protein 1 isoform X1 [K11984]
- U2AF1L4 (116839069): splicing factor U2AF 26 kDa subunit isoform X1 [K12836]
- SRSF3 (116839136): serine/arginine-rich splicing factor 3 [K12892]
- 116839340: U6 spliceosomal RNA [K14280]
- 116839432: U2 spliceosomal RNA [K14277]
- ISY1 (116839521): pre-mRNA-splicing factor ISY1 homolog isoform X1 [K12870]
- DDX5 (116839584): probable ATP-dependent RNA helicase DDX5 isoform X1 [K12823; EC 5.6.2.7]
- 116839596: U2 spliceosomal RNA [K14277]
- 116839720: U6 spliceosomal RNA [K14280]
- 116839723: U6 spliceosomal RNA [K14280]
- SNRNP70 (116840059): U1 small nuclear ribonucleoprotein 70 kDa [K11093]
- 116840078: small nuclear ribonucleoprotein F [K11098]

This pathway is Spliceosome - Chelonoidis abingdonii (Abingdon island giant tortoise).
KEGG pathway cabi03040
Class: Genetic Information Processing > Transcription

After transcription, eukaryotic mRNA precursors contain protein-coding exons and noncoding introns. In the following splicing, introns are excised and exons are joined by a macromolecular complex, the spliceosome. The standard spliceosome is made up of five small nuclear ribonucleoproteins (snRNPs), U1, U2, U4, U5, and U6 snRNPs, and several spliceosome-associated proteins (SAPs). Spliceosomes are not a simple stable complex, but a dynamic family of particles that assemble on the mRNA precursor and help fold it into a conformation that allows transesterification to proceed. Various spliceosome forms (e.g. A-, B- and C-complexes) have been identified.
